A KEGG organism pathway
Organism: Myotis lucifugus (little brown bat) (Eukaryotes > Animals > Mammals > Chiroptera)
The steps and any description are KEGG's general ones. This genome's genes are matched to them by orthology.

## Interactions and regulation (reference wiring, genes placed by orthology)
  Key: -> activation, -| inhibition, => induced expression, =| repressed expression, --- binding, -+- dissociation, ..> indirect effect, -/- lost interaction, ... state change.
  Calcitriol --- VDR
  VDR => SLC34A1/SLC34A2; 102422096 [TRPV6]; S100G; ATP2B1 group (ATP2B1, ATP2B4, ATP2B2, ATP2B3, 102424413 [ATP2B]); SLC8A1/SLC8A3
  Calcium cation --- S100G
  S100G -+- Calcium cation
  Copper --- 102436231 [MT1_2]/102436540 [MT1_2]
  102436231 [MT1_2]/102436540 [MT1_2] --- Zinc cation
  SLC40A1 --- HEPH/HEPHL1
  Fe3+ --- TF
  Copper --- ATOX1

## Genes
  HMOX1 (102435645): heme oxygenase 1 [K00510; EC 1.14.14.18]
  102440485: LOW QUALITY PROTEIN: ferritin heavy chain-like [K00522; EC 1.16.3.1]
  106696347: LOW QUALITY PROTEIN: ferritin heavy chain [K00522; EC 1.16.3.1]
  102417711: LOW QUALITY PROTEIN: sodium/potassium-transporting ATPase subunit alpha-2-like [K01539; EC 7.2.2.13]
  ATP1A3 (102420715): sodium/potassium-transporting ATPase subunit alpha-3 [K01539; EC 7.2.2.13]
  ATP1A2 (102429118): sodium/potassium-transporting ATPase subunit alpha-2 [K01539; EC 7.2.2.13]
  ATP1A1 (102432129): LOW QUALITY PROTEIN: sodium/potassium-transporting ATPase subunit alpha-1 [K01539; EC 7.2.2.13]
  102441641: sodium/potassium-transporting ATPase subunit alpha-4 [K01539; EC 7.2.2.13]
  ATP1B3 (102422636): sodium/potassium-transporting ATPase subunit beta-3 isoform X3 [K01540]
  ATP1B1 (102423315): sodium/potassium-transporting ATPase subunit beta-1 [K01540]
  ATP1B2 (102428886): sodium/potassium-transporting ATPase subunit beta-2 isoform X1 [K01540]
  ATP1B4 (102442187): protein ATP1B4 isoform X1 [K01540]
  102422096: transient receptor potential cation channel subfamily V member 6 [K04975]
  TRPM6 (102420952): transient receptor potential cation channel subfamily M member 6 isoform X1 [K04981; EC 2.7.11.1]
  TRPM7 (102423655): transient receptor potential cation channel subfamily M member 7 isoform X1 [K04982; EC 2.7.11.1]
  CLCN2 (102442313): chloride channel protein 2 isoform X1 [K05011]
  SLC6A19 (102423517): sodium-dependent neutral amino acid transporter B(0)AT1 [K05334]
  SLC8A1 (102417974): LOW QUALITY PROTEIN: sodium/calcium exchanger 1 [K05849]
  SLC8A3 (102439868): sodium/calcium exchanger 3 [K05849]
  ATP2B1 (102418820): plasma membrane calcium-transporting ATPase 1 isoform X3 [K05850; EC 7.2.2.10]
  ATP2B4 (102419529): plasma membrane calcium-transporting ATPase 4 isoform X6 [K05850; EC 7.2.2.10]
  ATP2B2 (102422638): plasma membrane calcium-transporting ATPase 2 [K05850; EC 7.2.2.10]
  102424413: plasma membrane calcium-transporting ATPase 4-like [K05850; EC 7.2.2.10]
  ATP2B3 (102426795): plasma membrane calcium-transporting ATPase 3 [K05850; EC 7.2.2.10]
  ATOX1 (102424081): copper chaperone [K07213]
  102432264: cytochrome b reductase 1 isoform X7 [K08370; EC 7.2.1.3]
  VDR (102425669): vitamin D3 receptor [K08539]
  SLC9A3 (102419854): sodium/hydrogen exchanger 3 isoform X2 [K12040]
  106694382: ferritin light chain [K13625]
  SLC26A3 (102439079): chloride anion exchanger [K14078]
  SLC5A1 (102433830): sodium/glucose cotransporter 1 isoform X1 [K14158]
  SLC46A1 (102428395): proton-coupled folate transporter [K14613]
  102433658: proton-coupled folate transporter-like [K14613]
  SLC34A1 (102422222): sodium-dependent phosphate transport protein 2A [K14683]
  SLC34A2 (102442155): sodium-dependent phosphate transport protein 2B [K14683]
  SLC40A1 (102436079): solute carrier family 40 (iron-regulated transporter), member 1 [K14685]
  SLC31A1 (102436962): solute carrier family 31 (copper transporter), member 1 [K14686]
  SLC30A1 (102436153): solute carrier family 30 (zinc transporter), member 1 [K14688]
  SLC26A9 (102425682): solute carrier family 26 (sulfate anion transporter), member 9 [K14706]
  S100G (102443291): protein S100-G [K14734]
  HEPH (102427904): hephaestin [K14735; EC 1.16.3.1]
  HEPHL1 (102443106): hephaestin-like protein 1 [K14735; EC 1.16.3.1]
  TF (102429049): serotransferrin isoform X4 [K14736]
  STEAP1 (102422942): metalloreductase STEAP1 [K14737; EC 1.16.1.-]
  STEAP2 (102423858): metalloreductase STEAP2 [K14738; EC 1.16.1.-]
  102436231: metallothionein-1E-like [K14739]
  102436540: metallothionein-2A [K14739]
  ATP7A (102418924): copper-transporting ATPase 1 [K17686; EC 7.2.2.8]
  ATP7B (102421128): copper-transporting ATPase 2 [K17686; EC 7.2.2.8]
  SLC11A2 (102426506): natural resistance-associated macrophage protein 2 isoform X1 [K21398]
  HMOX2 (102417610): heme oxygenase 2 isoform X1 [K21418; EC 1.14.14.18]

This pathway is Mineral absorption - Myotis lucifugus (little brown bat).
KEGG pathway mlf04978
Class: Organismal Systems > Digestive system
